FMN biosynthesis in Oppiella nova

Class: Cofactor biosynthesis. Proteins placed by automatic annotation (unreviewed entries).

Other members. Genes: ONB1V03_LOCUS11473 (A0A7R9QQM3)
